Organism: Penicillium freii. Proteins placed by automatic annotation (unreviewed entries).

Sub-pathway: CTP from cytidine
Step 1 of 3: uridine/cytidine kinase (EC 2.7.1.48). Genes: ACN42_g10231 (A0A101MAE6)
  uridine + ATP = UMP + ADP + H(+) [RHEA:16825]
  cytidine + ATP = CMP + ADP + H(+) [RHEA:24674]

Pathway: CTP biosynthesis via salvage pathway (pyrimidine metabolism) in Penicillium freii.
